Organism: Arabidopsis lyrata
Source: PlantRegMap
Method: promoter motif matches that lie in conserved elements or pass the FunTFBS conservation filter

Targets with a functional binding site (FunTFBS) (18):
314222 316308 322445 476879 479030 486005 490889 491586 492947 493053 494724 496747 902862 928405 930901 932652 941792 946051

Targets with a motif in a conserved element (120):
313015, 313692, 317881, 319771, 321718, 327144, 332664, 335224, 341449, 346398, 471206, 471354, 471595, 472192, 473113, 473938, 474191, 475524, 475566, 475599, 475984, 476915, 477694, 478076, 478278,
478742, 478991, 479040, 479594, 481070, 481612, 481613, 481702, 481708, 482171, 482564, 483215, 483550, 483717, 483719, 484033, 484365, 484445, 484447, 484499, 484545, 484734, 485455, 485823, 486615,
487995, 488996, 489276, 489502, 489740, 490418, 490899, 490923, 491205, 491857, 492279, 492376, 492675, 492676, 493268, 493456, 493457, 495000, 495054, 495365, 495512, 495572, 495625, 496533, 496535,
496566, 891034, 894037, 894438, 914489, 915218, 915292, 915718, 917547, 919313, 920143, 920316, 920365, 920906, 923621, 925508, 928304, 929397, 930881, 932206, 932229, 932743, 932970, 933932, 934312,
934869, 935650, 935652, 935883, 937609, 938052, 940314, 940333, 940794, 941047, 941643, 941688, 942420, 944622, 945228, 946663, 948159, 949873, 951288, 951379

Regulon: 482816 targets
